# Human papillomavirus infection - Petaurus breviceps papuanus (sugar glider)
KEGG pathway pbrv05165
Organism: Petaurus breviceps papuanus (sugar glider) (Eukaryotes > Animals > Mammals > other Metatheria)
The steps and any description are KEGG's general ones. This genome's genes are matched to them by orthology.
Class: Human Diseases > Infectious disease: viral

Interactions and regulation (reference wiring, genes placed by orthology):
* Key: -> activation, -| inhibition, => induced expression, =| repressed expression, --- binding, -+- dissociation, ..> indirect effect, -/- lost interaction, ... state change.
* WNT1 group (WNT1, WNT2B, WNT2, WNT3, WNT3A, WNT4, WNT5A, WNT5B, WNT6, WNT7A, WNT7B, WNT9B, WNT9A, WNT10B, WNT10A, WNT11, WNT16) -> FZD7 group (FZD7, FZD1, FZD3, FZD4, FZD5, FZD8, FZD6)
* FZD7 group -> DVL2/DVL1/DVL3
* DVL2/DVL1/DVL3 -| GSK3B
* the complex of GSK3B + AXIN1/AXIN2 + APC/APC2 -| CTNNB1
* the complex of PARD6B/PARD6A/PARD6G + PRKCI/PRKCZ + CDC42 + PARD3 --- the complex of MAGI1 + PTEN
* UBE3A -| the complex of CRB3/138175341 [CRB3] + PALS1; the complex of MAGI1 + PTEN; the complex of SCRIB + DLG1/DLG2/DLG3 + LLGL2/LLGL1
* TLR3 -> TICAM1
* TICAM1 -> TRAF3
* TRAF3 -> the complex of IKBKE + TBK1
* the complex of IKBKE + TBK1 -> IRF3
* IRF3 => 138161237 [IFNB]
* UBE3A -> CTNNB1
* CTNNB1 --- TERT
* TERT --- TCF7/TCF7L1/TCF7L2
* EP300/CREBBP -> TP53
* TADA3 -> TP53
* VWF group (VWF, THBS1, THBS2, THBS3, COMP, THBS4, FN1, COL1A1, COL1A2, COL2A1, COL4A2, COL4A1, COL4A5, COL4A4, COL4A3, COL9A2, COL9A1, COL9A3, LAMA2, LAMA1, LAMA5, LAMA3, LAMA4, LAMB1, LAMB3, LAMB4, LAMC1, LAMC2, LAMC3, CHAD, SPP1, VTN, TNN, TNR, TNXB, TNC, IBSP) -> the complex of ITGA1 group (ITGA1, ITGA2, ITGA2B, ITGA3, ITGA4, ITGA5, ITGA6, ITGA7, ITGA8, ITGA10, ITGA11, ITGAV, 138158503 [ITGA9]) + ITGB1 group (ITGB1, ITGB3, ITGB4, ITGB5, ITGB6, ITGB7, ITGB8) + PTK2
* TNF -> TNFRSF1A
* FASLG -> FAS
* FAS -> FADD
* FADD -> CASP8
* CASP8 -> CASP3/138167367 [CASP3]
* TRADD -> FADD
* PTK2 -> PXN
* PTEN -| Phosphatidylinositol-3,4,5-trisphosphate
* Phosphatidylinositol-3,4,5-trisphosphate -> AKT3/AKT2/AKT1
* AKT3/AKT2/AKT1 -| the complex of TSC1 + TSC2; FOXO1
* AKT3/AKT2/AKT1 -| BAD; GSK3B (phosphorylation)
* AKT3/AKT2/AKT1 -> IKBKG/CHUK/IKBKB; MDM2/138153099 [MDM2] (phosphorylation)
* the complex of TSC1 + TSC2 -| RHEB
* RHEB -> MTOR
* MTOR -> RPS6KB1/138161665 [RPS6KB]/138161684 [RPS6KB] (phosphorylation)
* MTOR -| EIF4EBP1 (phosphorylation)
* IKBKG/CHUK/IKBKB -> NFKB1/RELA (indirect effect)
* GSK3B -| CCND1 (phosphorylation)
* FOXO1 => CDKN1B; CDKN1A
* CDKN1A -| the complex of CDK2 + CCNE1/CCNE2
* the complex of CDK2 + CCNE1/CCNE2 -> RB1/RBL1/RBL2
* RB1/RBL1/RBL2 -+- E2F1
* E2F1 => CCNA1/CCNA2; CCNE1/CCNE2
* CDKN1B -| the complex of CDK4/CDK6 + CCND1/CCND2/CCND3; the complex of CDK2 + CCNE1/CCNE2
* the complex of CDK4/CDK6 + CCND1/CCND2/CCND3 -> RB1/RBL1/RBL2
* MDM2/138153099 [MDM2] -| TP53
* UBE3A -| the complex of TSC1 + TSC2 (phosphorylation)
* PPP2CA group (PPP2CA, PPP2CB, PPP2R1B, PPP2R2A, PPP2R2C, PPP2R2D, PPP2R2B, PPP2R3B, PPP2R3C, PPP2R5D, PPP2R5B, PPP2R5E, PPP2R5C, PPP2R5A, 138174801 [PPP2C], 138161883 [PPP2R1]) -| AKT3/AKT2/AKT1
* UBE3A -| TP53
* TP53 => CDKN1B; CDKN1A
* PSMC1 -> RB1/RBL1/RBL2
* PDGFRB -> PIK3CB group (PIK3CB, PIK3CD, PIK3CA, PIK3R2, PIK3R1, 138165020 [PIK3R1_2_3], 138165383 [PIK3R1_2_3]); GRB2
* PIK3CB group -> Phosphatidylinositol-3,4,5-trisphosphate
* GRB2 -> SOS2/SOS1
* SOS2/SOS1 -> NRAS
* NRAS -> RAF1
* RAF1 -> MAP2K1/MAP2K2 (phosphorylation)
* MAP2K1/MAP2K2 -> MAPK3/MAPK1 (phosphorylation)
* EGF -> EGFR
* EGFR -> GRB2
* EGFR => PTGS2
* EGFR -> PIK3CB group (indirect effect)
* PTGS2 -> Prostaglandin E2
* ATP6V1A group (ATP6V1A, ATP6V1B1, ATP6V1B2, ATP6V1C2, ATP6V1C1, ATP6V1D, ATP6V1E1, ATP6V1F, ATP6V1G2, ATP6V1G1, ATP6V1G3, ATP6V1H, TCIRG1, ATP6V0A1, ATP6V0A2, ATP6V0A4, ATP6V0D1, ATP6V0D2, ATP6V0E2, ATP6V0E1, ATP6AP1, 138154543 [ATPeV1D], 138153572 [ATPeV0C]) -| EGFR
* UBE3A -| NFX1
* NFX1 =| TERT
* HDAC1/HDAC2 -| IRF1
* IRF1 => 138161237 [IFNB]
* Prostaglandin E2 -> PTGER4
* PTGER4 -> GNAS
* GNAS -> 3',5'-Cyclic AMP (indirect effect)
* 3',5'-Cyclic AMP -> PRKACA/PRKACB
* PRKACA/PRKACB -> CREB1 group (CREB1, CREB3L4, CREB3L3, CREB3L2, CREB3, CREB3L1, CREB5)
* PRKACA/PRKACB -| BAX (phosphorylation)
* CREB1 group => PTGER4
* 138161236 [IFNA]/138161237 [IFNB] -> the complex of IFNAR1 + IL10RB
* the complex of IFNAR1 + IL10RB -> STAT2
* the complex of IFNAR1 + IL10RB --- 138164896 [JAK1]/138165128 [JAK1]; TYK2
* STAT2 --- STAT1
* STAT1 --- STAT2
* IRF9 --- the complex of STAT1 + STAT2
* the complex of STAT1 + STAT2 => EIF2AK2; ISG15
* JAG1 -> NOTCH1 group (NOTCH1, NOTCH2, NOTCH3, NOTCH4)
* RFNG/MFNG/LFNG -| NOTCH1 group
* the complex of NFX1 + PSEN1 => NOTCH1 group (indirect effect)
* the complex of NOTCH1 group + RBPJ/RBPJL => HES4 group (HES4, HES1, HES2, HES6, HES7, 138154486 [HES5]); HEYL/HEY2/HEY1

Genes:
* WNT2B (138162860): wingless-type MMTV integration site family, member 2 [K00182]
* WNT2 (138176294): wingless-type MMTV integration site family, member 2 [K00182]
* WNT3 (138152433): proto-oncogene Wnt-3 [K00312]
* WNT3A (138166912): protein Wnt-3a [K00312]
* WNT4 (138154391): wingless-type MMTV integration site family, member 4 [K00408]
* WNT5A (138158238): wingless-type MMTV integration site family, member 5 [K00444]
* WNT5B (138165922): wingless-type MMTV integration site family, member 5 [K00444]
* WNT6 (138174297): wingless-type MMTV integration site family, member 6 [K00445]
* WNT7A (138157961): wingless-type MMTV integration site family, member 7 [K00572]
* WNT7B (138169734): wingless-type MMTV integration site family, member 7 [K00572]
* PKM (138145603): pyruvate kinase [K00873; EC 2.7.1.40]
* PIK3CB (138142833): phosphatidylinositol-4,5-bisphosphate 3-kinase catalytic subunit alpha/beta/delta [K00922; EC 2.7.1.153]
* PIK3CD (138154225): phosphatidylinositol-4,5-bisphosphate 3-kinase catalytic subunit alpha/beta/delta [K00922; EC 2.7.1.153]
* PIK3CA (138174464): phosphatidylinositol-4,5-bisphosphate 3-kinase catalytic subunit alpha/beta/delta [K00922; EC 2.7.1.153]
* WNT9B (138152758): wingless-type MMTV integration site family, member 9 [K01064]
* WNT9A (138167158): wingless-type MMTV integration site family, member 9 [K01064]
* PTEN (138172156): phosphatidylinositol-3,4,5-trisphosphate 3-phosphatase and dual-specificity protein phosphatase PTEN [K01110; EC 3.1.3.16, 3.1.3.48, 3.1.3.67]
* WNT10B (138164685): wingless-type MMTV integration site family, member 10 [K01357]
* WNT10A (138174298): wingless-type MMTV integration site family, member 10 [K01357]
* WNT11 (138148284): wingless-type MMTV integration site family, member 11 [K01384]
* WNT16 (138160538): wingless-type MMTV integration site family, member 16 [K01558]
* APC (138161023): adenomatosis polyposis coli protein [K02085]
* APC2 (138172295): adenomatosis polyposis coli protein [K02085]
* CDK4 (138155249): (RefSeq) cyclin-dependent kinase 4 isoform X1 [K02089; EC 2.7.11.22]
* CDK6 (138159864): (RefSeq) cyclin-dependent kinase 6 [K02091; EC 2.7.11.22]
* CTNNB1 (138161591): catenin beta 1 [K02105]
* ATP6V1H (138170544): V-type H+-transporting ATPase subunit H [K02144]
* ATP6V1A (138147416): V-type H+-transporting ATPase subunit A [K02145; EC 7.1.2.2]
* ATP6V0D1 (138159421): V-type H+-transporting ATPase subunit d [K02146]
* ATP6V0D2 (138173570): V-type H+-transporting ATPase subunit d [K02146]
* ATP6V1B1 (138144852): V-type H+-transporting ATPase subunit B [K02147]
* ATP6V1B2 (138152063): V-type H+-transporting ATPase subunit B [K02147]
* ATP6V1C2 (138149230): V-type H+-transporting ATPase subunit C [K02148]
* ATP6V1C1 (138155904): V-type H+-transporting ATPase subunit C [K02148]
* 138154543: V-type H+-transporting ATPase subunit D [K02149]
* ATP6V1D (138157006): V-type H+-transporting ATPase subunit D [K02149]
* ATP6V1E1 (138165909): V-type H+-transporting ATPase subunit E [K02150]
* ATP6V1F (138160575): V-type H+-transporting ATPase subunit F [K02151]
* ATP6V1G2 (138149970): V-type H+-transporting ATPase subunit G [K02152]
* ATP6V1G1 (138150408): V-type H+-transporting ATPase subunit G [K02152]
* ATP6V1G3 (138151051): V-type H+-transporting ATPase subunit G [K02152]
* ATP6V0E2 (138157672): V-type H+-transporting ATPase subunit e [K02153]
* ATP6V0E1 (138172638): V-type H+-transporting ATPase subunit e [K02153]
* TCIRG1 (138144934): V-type H+-transporting ATPase subunit a [K02154]
* ATP6V0A1 (138145969): V-type H+-transporting ATPase subunit a [K02154]
* ATP6V0A2 (138156201): V-type H+-transporting ATPase subunit a [K02154]
* ATP6V0A4 (138160647): V-type H+-transporting ATPase subunit a [K02154]
* 138153572: V-type proton ATPase 16 kDa proteolipid subunit c-like [K02155]
* AXIN1 (138176878): axin 1 [K02157]
* BAD (138144806): Bcl-2-antagonist of cell death [K02158]
* BAX (138173347): apoptosis regulator BAX [K02159]
* CASP3 (138167346): caspase 3 [K02187; EC 3.4.22.56]
* 138167367: caspase 3 [K02187; EC 3.4.22.56]
* CDK2 (138154331): (RefSeq) cyclin-dependent kinase 2 isoform X1 [K02206; EC 2.7.11.22]
* FZD3 (138152188): frizzled 3 [K02329]
* DVL2 (138142161): segment polarity protein dishevelled [K02353]
* DVL1 (138153986): segment polarity protein dishevelled [K02353]
* DVL3 (138162287): segment polarity protein dishevelled [K02353]
* FZD4 (138148344): frizzled 4 [K02354]
* FADD (138144951): FAS-associated death domain protein [K02373]
* FZD5 (138151689): frizzled 5/8 [K02375]
* FZD8 (138160013): frizzled 5/8 [K02375]
* FZD6 (138155711): frizzled 6 [K02376]
* FZD7 (138146693): frizzled 1/7 [K02432]
* FZD1 (138159883): frizzled 1/7 [K02432]
* NFKB1 (138165627): nuclear factor NF-kappa-B p105 subunit [K02580]
* NOTCH1 (138147047): Notch 1 [K02599]
* TCF7 (138164215): transcription factor 7 [K02620]
* PIK3R2 (138143450): phosphoinositide-3-kinase regulatory subunit alpha/beta/delta [K02649]
* 138165020: phosphoinositide-3-kinase regulatory subunit alpha/beta/delta [K02649]
* 138165383: phosphoinositide-3-kinase regulatory subunit alpha/beta/delta [K02649]
* PIK3R1 (138167502): phosphoinositide-3-kinase regulatory subunit alpha/beta/delta [K02649]
* PSMC1 (138159676): 26S proteasome regulatory subunit T2 [K03062]
* GSK3B (138147461): (RefSeq) glycogen synthase kinase-3 beta isoform X1 [K03083; EC 2.7.11.26]
* SOS2 (138156847): son of sevenless [K03099]
* SOS1 (138177423): son of sevenless [K03099]
* TBP (138147852): transcription initiation factor TFIID TATA-box-binding protein [K03120]
* TBPL1 (138153214): transcription initiation factor TFIID TATA-box-binding protein [K03120]
* TBPL2 (138164176): transcription initiation factor TFIID TATA-box-binding protein [K03120]
* TNF (138150294): tumor necrosis factor superfamily, member 2 [K03156]
* TNFRSF1A (138175627): tumor necrosis factor receptor superfamily member 1A [K03158]
* TRADD (138159431): tumor necrosis factor receptor type 1-associated DEATH domain protein [K03171]
* TRAF3 (138173716): TNF receptor-associated factor 3 [K03174]
* WNT1 (138164686): wingless-type MMTV integration site family, member 1 [K03209]
* PPP2R1B (138155054): serine/threonine-protein phosphatase 2A regulatory subunit A [K03456]
* 138161883: serine/threonine-protein phosphatase 2A regulatory subunit A [K03456]
* ATP6AP1 (138142678): V-type H+-transporting ATPase S1 subunit [K03662]
* VWF (138175631): von Willebrand factor [K03900]
* PARD3 (138159999): partitioning defective protein 3 [K04237]
* PTGER4 (138167398): prostaglandin E receptor 4 [K04261]
* PRKACA (138157385): (RefSeq) cAMP-dependent protein kinase catalytic subunit alpha isoform X1 [K04345; EC 2.7.11.11]
* PRKACB (138166178): (RefSeq) cAMP-dependent protein kinase catalytic subunit beta isoform X1 [K04345; EC 2.7.11.11]
* PPP2R2A (138145323): serine/threonine-protein phosphatase 2A regulatory subunit B [K04354]
* PPP2R2C (138147565): serine/threonine-protein phosphatase 2A regulatory subunit B [K04354]
* PPP2R2D (138172112): serine/threonine-protein phosphatase 2A regulatory subunit B [K04354]
* PPP2R2B (138172792): serine/threonine-protein phosphatase 2A regulatory subunit B [K04354]
* EGF (138170775): epidermal growth factor [K04357]
* EGFR (138157940): (RefSeq) epidermal growth factor receptor [K04361; EC 2.7.10.1]
* GRB2 (138152519): growth factor receptor-bound protein 2 [K04364]
* RAF1 (138158036): (RefSeq) RAF proto-oncogene serine\/threonine-protein kinase [K04366; EC 2.7.11.1]
* MAP2K1 (138169106): (RefSeq) dual specificity mitogen-activated protein kinase kinase 1 isoform X1 [K04368; EC 2.7.12.2]
* MAP2K2 (138160244): (RefSeq) dual specificity mitogen-activated protein kinase kinase 2 isoform X1 [K04369; EC 2.7.12.2]
* MAPK3 (138142603): (RefSeq) mitogen-activated protein kinase 3 isoform X1 [K04371; EC 2.7.11.24]
* MAPK1 (138171419): (RefSeq) mitogen-activated protein kinase 1 [K04371; EC 2.7.11.24]
* PPP2CA (138164221): serine/threonine-protein phosphatase 2A catalytic subunit [K04382; EC 3.1.3.16]
* PPP2CB (138174601): serine/threonine-protein phosphatase 2A catalytic subunit [K04382; EC 3.1.3.16]
* 138174801: serine/threonine-protein phosphatase 2A catalytic subunit [K04382; EC 3.1.3.16]
* AXIN2 (138152608): axin 2 [K04385]
* FASLG (138144222): tumor necrosis factor ligand superfamily member 6 [K04389]
* FAS (138172147): tumor necrosis factor receptor superfamily member 6 [K04390]
* CDC42 (138154061): cell division control protein 42 [K04393]
* CASP8 (138146686): caspase 8 [K04398; EC 3.4.22.61]
* TP53 (138173979): tumor protein p53 [K04451]
* AKT3 (138143237): (RefSeq) RAC-gamma serine\/threonine-protein kinase [K04456; EC 2.7.11.1]
* AKT2 (138154252): (RefSeq) RAC-beta serine\/threonine-protein kinase [K04456; EC 2.7.11.1]
* AKT1 (138173755): (RefSeq) RAC-alpha serine\/threonine-protein kinase isoform X1 [K04456; EC 2.7.11.1]
* CHUK (138148571): (RefSeq) inhibitor of nuclear factor kappa-B kinase subunit alpha isoform X1 [K04467; EC 2.7.11.10]
* TCF7L1 (138144487): transcription factor 7-like 1 [K04490]
* TCF7L2 (138169488): transcription factor 7-like 2 [K04491]
* EP300 (138173026): E1A/CREB-binding protein [K04498; EC 2.3.1.48]
* CREBBP (138175958): E1A/CREB-binding protein [K04498; EC 2.3.1.48]
* CCND1 (138144947): G1/S-specific cyclin-D1 [K04503]
* PSEN1 (138164370): presenilin 1 [K04505; EC 3.4.23.-]
* GNAS (138149458): guanine nucleotide-binding protein G(s) subunit alpha [K04632]
* THBS2 (138147830): thrombospondin 2/3/4/5 [K04659]
* THBS3 (138153810): thrombospondin 2/3/4/5 [K04659]
* COMP (138154215): thrombospondin 2/3/4/5 [K04659]
* THBS4 (138167446): thrombospondin 2/3/4/5 [K04659]
* RBL1 (138142504): retinoblastoma-like protein 1 [K04681]
* RPS6KB1 (138153771): (RefSeq) ribosomal protein S6 kinase beta-1 isoform X1 [K04688; EC 2.7.11.1]
* 138161665: ribosomal protein S6 kinase beta-2 [K04688; EC 2.7.11.1]
* 138161684: ribosomal protein S6 kinase beta-2 [K04688; EC 2.7.11.1]
* IRF9 (138168924): interferon regulatory factor 9 [K04693]
* ATM (138155317): (RefSeq) serine-protein kinase ATM [K04728; EC 2.7.11.1]
* RELA (138144857): transcription factor p65 [K04735]
* PDGFRB (138172874): (RefSeq) platelet-derived growth factor receptor beta [K05089; EC 2.7.10.1]
* IFNAR1 (138151444): interferon receptor 1 [K05130]
* IL10RB (138151443): interferon receptor 2 [K05131]
* TLR3 (138167078): toll-like receptor 3 [K05401]
* TBK1 (138155514): (RefSeq) serine\/threonine-protein kinase TBK1 isoform X1 [K05410; EC 2.7.11.10]
* IRF3 (138173331): interferon regulatory factor 3 [K05411]
* 138161236: interferon tau-2-like [K05414]
* 138161237: interferon beta-like [K05415]
* MAGI1 (138158151): atrophin-1 interacting protein 3 (BAI1-associated protein 1) [K05631]
* LAMC1 (138150982): laminin, gamma 1 [K05635]
* LAMB1 (138176255): laminin, beta 1 [K05636]
* LAMA2 (138153300): laminin, alpha 1/2 [K05637]
* LAMA1 (138170386): laminin, alpha 1/2 [K05637]
* FN1 (138151655): fibronectin 1 [K05717]
* ITGB1 (138159995): integrin beta 1 [K05719]
* PTK2 (138155932): (RefSeq) focal adhesion kinase 1 isoform X1 [K05725; EC 2.7.10.2]
* PXN (138156491): paxillin [K05760]
* TICAM1 (138160214): toll-like receptor adapter molecule 1 [K05842]
* CREB1 (138151693): cyclic AMP-responsive element-binding protein 1 [K05870]
* RFNG (138142912): fringe [K05948; EC 2.4.1.222]
* MFNG (138156650): fringe [K05948; EC 2.4.1.222]
* LFNG (138158672): fringe [K05948; EC 2.4.1.222]
* JAG1 (138151864): jagged-1 [K06052]
* RBPJ (138146774): recombining binding protein suppressor of hairless [K06053]
* RBPJL (138149030): recombining binding protein suppressor of hairless [K06053]
* HES4 (138154430): hairy and enhancer of split 1 [K06054]
* HES1 (138157642): hairy and enhancer of split 1 [K06054]
* 138154486: transcription factor HES-5-like [K06055]
* HDAC1 (138146309): histone deacetylase 1/2 [K06067; EC 3.5.1.98]
* HDAC2 (138152921): histone deacetylase 1/2 [K06067; EC 3.5.1.98]
* PRKCI (138157769): (RefSeq) protein kinase C iota type isoform X1 [K06069; EC 2.7.11.13]
* CRB3 (138157357): crumbs 3 [K06090]
* 138175341: crumbs 3 [K06090]
* PALS1 (138157003): MAGUK p55 subfamily member 5 [K06091]
* PARD6B (138149415): partitioning defective protein 6 [K06093]
* PARD6A (138159411): partitioning defective protein 6 [K06093]
* PARD6G (138166534): partitioning defective protein 6 [K06093]
* LLGL2 (138152517): lethal(2) giant larvae protein [K06094]
* LLGL1 (138160925): lethal(2) giant larvae protein [K06094]
* COL1A1 (138143181): collagen type I alpha [K06236]
* COL1A2 (138166036): collagen type I alpha [K06236]
* COL4A2 (138165774): collagen type IV alpha [K06237]
* COL4A1 (138165775): collagen type IV alpha [K06237]
* COL4A5 (138170965): collagen type IV alpha [K06237]
* COL4A4 (138174349): collagen type IV alpha [K06237]
* COL4A3 (138174351): collagen type IV alpha [K06237]
* LAMA5 (138149487): laminin, alpha 3/5 [K06240]
* LAMA3 (138170457): laminin, alpha 3/5 [K06240]
* LAMA4 (138152932): laminin, alpha 4 [K06241]
* LAMB3 (138151255): laminin, beta 3 [K06244]
* LAMB4 (138176258): laminin, beta 4 [K06245]
* LAMC2 (138150983): laminin, gamma 2 [K06246]
* LAMC3 (138147106): laminin, gamma 3 [K06247]
* CHAD (138145895): chondroadherin [K06248]
* SPP1 (138165414): secreted phosphoprotein 1 [K06250]
* VTN (138162547): vitronectin [K06251]
* TNN (138144148): tenascin [K06252]
* TNR (138144195): tenascin [K06252]
* TNXB (138150005): tenascin [K06252]
* TNC (138150404): tenascin [K06252]
* IBSP (138169573): integrin binding sialoprotein [K06253]
* ITGA2B (138152399): integrin alpha 2B [K06476]
* ITGA1 (138166837): integrin alpha 1 [K06480]
* ITGA2 (138166833): integrin alpha 2 [K06481]
* ITGA3 (138143179): integrin alpha 3 [K06482]
* ITGA4 (138146561): integrin alpha 4 [K06483]
* ITGA5 (138171677): integrin alpha 5 [K06484]
* ITGA6 (138155058): integrin alpha 6 [K06485]
* ITGAV (138143309): integrin alpha V [K06487]
* ITGB3 (138152439): integrin beta 3 [K06493]
* ITGB4 (138152507): integrin beta 4 [K06525]
* ITGA7 (138156064): integrin alpha 7 [K06583]
* ITGA8 (138159907): integrin alpha 8 [K06584]
* 138158503: integrin alpha 9 [K06585]
* ITGA10 (138162753): integrin alpha 10 [K06586]
* ITGA11 (138169084): integrin alpha 11 [K06587]
* ITGB5 (138143722): integrin beta 5 [K06588]
* ITGB6 (138155038): integrin beta 6 [K06589]
* ITGB7 (138171635): integrin beta 7 [K06590]
* ITGB8 (138161805): integrin beta 8 [K06591]
* RB1 (138142585): retinoblastoma-associated protein [K06618]
* CDKN1B (138171949): cyclin-dependent kinase inhibitor 1B [K06624]
* CDKN1A (138150135): cyclin-dependent kinase inhibitor 1A [K06625]
* CCNE1 (138157104): G1/S-specific cyclin-E1 [K06626]
* CCNE2 (138160099): G1/S-specific cyclin-E1 [K06626]
* CCNA1 (138143435): cyclin-A [K06627]
* CCNA2 (138174571): cyclin-A [K06627]
* ATR (138174378): (RefSeq) serine\/threonine-protein kinase ATR isoform X1 [K06640; EC 2.7.11.1]
* 138153099: E3 ubiquitin-protein ligase Mdm2 [K06643; EC 2.3.2.27]
* MDM2 (138155852): E3 ubiquitin-protein ligase Mdm2 [K06643; EC 2.3.2.27]
* 138144764: zinc-alpha-2-glycoprotein-like [K06751]
* 138146098: zinc-alpha-2-glycoprotein-like [K06751]
* 138150038: patr class I histocompatibility antigen, B-2 alpha chain-like isoform X1 [K06751]
* 138174635: RLA class I histocompatibility antigen, alpha chain 11/11-like isoform X1 [K06751]
* FOXO1 (138143406): forkhead box protein O1 [K07201]
* MTOR (138154328): (RefSeq) serine\/threonine-protein kinase mTOR [K07203; EC 2.7.11.1]
* EIF4EBP1 (138152124): eukaryotic translation initiation factor 4E binding protein 1 [K07205]
* TSC1 (138147088): tuberous sclerosis 1 [K07206]
* TSC2 (138141944): tuberous sclerosis 2 [K07207]
* RHEB (138158642): Ras homolog enriched in brain [K07208]
* IKBKB (138152084): (RefSeq) inhibitor of nuclear factor kappa-B kinase subunit beta isoform X1 [K07209; EC 2.7.11.10]
* IKBKG (138142668): (RefSeq) NF-kappa-B essential modulator isoform X1 [K07210]
* IKBKE (138151195): (RefSeq) LOW QUALITY PROTEIN: inhibitor of nuclear factor kappa-B kinase subunit epsilon [K07211; EC 2.7.11.10]
* NRAS (138162824): GTPase NRas [K07828]
* COL9A2 (138146283): collagen type IX alpha [K08131]
* COL9A1 (138148106): collagen type IX alpha [K08131]
* COL9A3 (138149498): collagen type IX alpha [K08131]
* CSNK1A1 (138172786): (RefSeq) casein kinase I isoform X1 [K08957; EC 2.7.11.1]
* CREB5 (138161749): cyclic AMP-responsive element-binding protein 5 [K09047]
* CREB3L4 (138153782): cyclic AMP-responsive element-binding protein 3 [K09048]
* CREB3L3 (138160152): cyclic AMP-responsive element-binding protein 3 [K09048]
* CREB3L2 (138160382): cyclic AMP-responsive element-binding protein 3 [K09048]
* CREB3 (138162024): cyclic AMP-responsive element-binding protein 3 [K09048]
* CREB3L1 (138163876): cyclic AMP-responsive element-binding protein 3 [K09048]
* HES2 (138154487): hairy and enhancer of split 2/6/7 [K09087]
* HES6 (138173272): hairy and enhancer of split 2/6/7 [K09087]
* HES7 (138173994): hairy and enhancer of split 2/6/7 [K09087]
* HEYL (138146259): hairy and enhancer of split related with YRPW motif [K09091]
* HEY2 (138153356): hairy and enhancer of split related with YRPW motif [K09091]
* HEY1 (138170679): hairy and enhancer of split related with YRPW motif [K09091]
* IRF1 (138173776): interferon regulatory factor 1 [K09444]
* CCND2 (138171922): G1/S-specific cyclin-D2 [K10151]
* CCND3 (138177232): G1/S-specific cyclin-D3 [K10152]
* UBE3A (138149734): ubiquitin-protein ligase E3 A [K10587; EC 2.3.2.26]
* UBR4 (138154410): E3 ubiquitin-protein ligase UBR4 [K10691; EC 2.3.2.27]
* TERT (138152515): telomerase reverse transcriptase [K11126; EC 2.7.7.49]
* 138164896: tyrosine-protein kinase JAK1-like isoform X1 [K11217; EC 2.7.10.2]
* 138165128: tyrosine-protein kinase JAK1-like [K11217; EC 2.7.10.2]
* TYK2 (138157483): (RefSeq) non-receptor tyrosine-protein kinase TYK2 [K11219; EC 2.7.10.2]
* STAT1 (138147613): signal transducer and activator of transcription 1 [K11220]
* STAT2 (138154535): signal transducer and activator of transcription 2 [K11221]
* TADA3 (138158071): transcriptional adapter 3 [K11315]
* PPP2R3B (138149704): serine/threonine-protein phosphatase 2A regulatory subunit B'' [K11583]
* PPP2R3C (138156804): serine/threonine-protein phosphatase 2A regulatory subunit B'' [K11583]
* PPP2R5D (138144580): serine/threonine-protein phosphatase 2A regulatory subunit B' [K11584]
* PPP2R5B (138144715): serine/threonine-protein phosphatase 2A regulatory subunit B' [K11584]
* PPP2R5E (138164328): serine/threonine-protein phosphatase 2A regulatory subunit B' [K11584]
* PPP2R5C (138174051): serine/threonine-protein phosphatase 2A regulatory subunit B' [K11584]
* PPP2R5A (138177543): serine/threonine-protein phosphatase 2A regulatory subunit B' [K11584]
* PTGS2 (138151013): prostaglandin-endoperoxide synthase 2 [K11987; EC 1.14.99.1]
* DLG2 (138148328): discs large protein 2 [K12075]
* DLG1 (138157629): disks large protein 1 [K12076]
* ISG15 (138154451): ubiquitin cross-reactive protein [K12159]
* NFX1 (138161118): transcriptional repressor NF-X1 [K12236]
* NHERF1 (138152549): sodium/hydrogen exchange regulatory cofactor NHE-RF1 [K13365]
* 138176381: B-cell receptor-associated protein 31 [K14009]
* BCAP31 (138177330): B-cell receptor-associated protein 31 [K14009]
* BAK1 (138150067): Bcl-2 homologous antagonist/killer [K14021]
* SCRIB (138168022): protein scribble [K16175]
* EIF2AK2 (138149196): (RefSeq) interferon-induced, double-stranded RNA-activated protein kinase isoform X1 [K16195; EC 2.7.11.1]
* RBL2 (138157052): retinoblastoma-like protein 2 [K16332]
* THBS1 (138175374): thrombospondin 1 [K16857]
* E2F1 (138153570): transcription factor E2F1 [K17454]
* PRKCZ (138154194): (RefSeq) protein kinase C zeta type isoform X1 [K18952; EC 2.7.11.13]
* COL2A1 (138164612): collagen type II alpha [K19719]
* NOTCH2 (138162780): Notch 2 [K20994]
* NOTCH3 (138160304): Notch 3 [K20995]
* NOTCH4 (138150020): Notch 4 [K20996]
* DLG3 (138141675): discs large protein 3 [K21098]
